Organism: Marinomonas aquiplantarum. Proteins placed by automatic annotation (unreviewed entries).

Member: acetyl-CoA C-acyltransferase (EC 2.3.1.16). Genes: fadA (DFP76_103173, A0A366D305)
  an acyl-CoA + acetyl-CoA = a 3-oxoacyl-CoA + CoA [RHEA:21564]
Member: 3-hydroxyacyl-CoA dehydrogenase (EC 1.1.1.35). Genes: DFP76_103174 (A0A366D1E9)
  a (3S)-3-hydroxyacyl-CoA + NAD(+) = a 3-oxoacyl-CoA + NADH + H(+) [RHEA:22432]
Other members. Genes: DFP76_104323 (A0A366D247)

Pathway: fatty acid beta-oxidation (lipid metabolism) in Marinomonas aquiplantarum.
